A KEGG organism pathway
Organism: Mycolicibacterium anyangense (Prokaryotes > Bacteria > Actinomycetota > Mycolicibacterium)
Projected from a reference pathway through KEGG orthologs, so not all of it need apply to this organism.

Reactions:
- 2-Amino-3-carboxymuconate semialdehyde => 2-Aminomuconate semialdehyde. 2-Amino-3-carboxymuconate semialdehyde <=> 2-Aminomuconate semialdehyde + CO2 (R04323, EC 4.1.1.45). Catalysed by aminocarboxymuconate-semialdehyde decarboxylase: MANY_01970, MANY_16640.
- 5-Hydroxy-L-tryptophan => Serotonin. 5-Hydroxy-L-tryptophan <=> Serotonin + CO2 (R02701, EC 4.1.1.28). Catalysed by aromatic-L-amino-acid/L-tryptophan decarboxylase: MANY_33210.
- L-Tryptophan => Tryptamine. L-Tryptophan <=> Tryptamine + CO2 (R00685, EC 4.1.1.105, 4.1.1.28). Catalysed by aromatic-L-amino-acid/L-tryptophan decarboxylase: MANY_33210.
- 3-Hydroxyanthranilate => Cinnavalininate. 2 3-Hydroxyanthranilate + 4 Oxygen <=> Cinnavalininate + 2 Superoxide + 2 Hydrogen peroxide + 2 H+ (R02670, EC 1.11.1.21, 1.11.1.6). Catalysed by catalase: MANY_34950; catalase-peroxidase: katG1 (MANY_13740).
- Indole-3-acetaldehyde => Indole-3-acetate. Indole-3-acetaldehyde + NAD+ + H2O <=> Indole-3-acetate + NADH + H+ (R02678, EC 1.2.1.3). Catalysed by aldehyde dehydrogenase (NAD+): MANY_01660, MANY_02130, MANY_04840, MANY_08400, MANY_14940, MANY_15860, MANY_24610, MANY_24850, MANY_32000, MANY_41320, MANY_42480, MANY_43730.
- (Indol-3-yl)acetamide => Indole-3-acetate. (Indol-3-yl)acetamide + H2O <=> Indole-3-acetate + Ammonia (R03096, EC 3.5.1.4). Catalysed by amidase: amiC (MANY_05090), MANY_06390, MANY_14050, amiA2 (MANY_19830), amiB2 (MANY_24070), MANY_40070.
- 3-Indoleacetonitrile => Indole-3-acetate. 3-Indoleacetonitrile + 2 H2O <=> Indole-3-acetate + Ammonia (R03093, EC 3.5.5.1). Catalysed by nitrilase: MANY_27450.
- 3-Indoleacetonitrile => (Indol-3-yl)acetamide. (Indol-3-yl)acetamide <=> 3-Indoleacetonitrile + H2O (R04020, EC 4.2.1.84). Catalysed by nitrile hydratase subunit alpha: nthA (MANY_45470); nitrile hydratase subunit beta: nthB (MANY_45460).
- 3-Hydroxykynurenamine => 4,8-Dihydroxyquinoline. 3-Hydroxykynurenamine + Oxygen <=> 4,8-Dihydroxyquinoline + Ammonia + Hydrogen peroxide (R04907, EC 1.4.3.4). Catalysed by monoamine oxidase: MANY_00310, aofH (MANY_35430).
- 2-Oxoadipate => Glutaryl-CoA. 2-Oxoadipate + CoA + NAD+ <=> Glutaryl-CoA + CO2 + NADH + H+ (R01933, EC 1.2.1.-). Catalysed by dihydrolipoyl dehydrogenase: lpdA (MANY_46860).
- Glutaryl-CoA => Crotonoyl-CoA. Glutaryl-CoA + Electron-transferring flavoprotein <=> Crotonoyl-CoA + Reduced electron-transferring flavoprotein + CO2 (R02488, EC 1.3.8.6). Catalysed by glutaryl-CoA dehydrogenase: MANY_01040.
- Crotonoyl-CoA => (S)-3-Hydroxybutanoyl-CoA. (S)-3-Hydroxybutanoyl-CoA <=> Crotonoyl-CoA + H2O (R03026, EC 4.2.1.17). Catalysed by enoyl-CoA hydratase: echA17 (MANY_03260), echA12_2 (MANY_10790), MANY_21400, echA8 (MANY_27370); 3-hydroxyacyl-CoA dehydrogenase / enoyl-CoA hydratase / 3-hydroxybutyryl-CoA epimerase: fadB_1 (MANY_30520).
- (S)-3-Hydroxybutanoyl-CoA => Acetoacetyl-CoA. (S)-3-Hydroxybutanoyl-CoA + NAD+ <=> Acetoacetyl-CoA + NADH + H+ (R01975, EC 1.1.1.35). Catalysed by 3-hydroxyacyl-CoA dehydrogenase / enoyl-CoA hydratase / 3-hydroxybutyryl-CoA epimerase: fadB_1.
- Acetoacetyl-CoA => Acetyl-CoA. 2 Acetyl-CoA <=> CoA + Acetoacetyl-CoA (R00238, EC 2.3.1.9). Catalysed by acetyl-CoA C-acetyltransferase: MANY_04680, MANY_04700, MANY_06710, atoB_1 (MANY_08040), MANY_08440, MANY_08640, MANY_14880, MANY_22580, atoB_2 (MANY_24830), MANY_27330, MANY_29280, MANY_29750, fadA_2 (MANY_30530), MANY_30810, MANY_32460, MANY_41010, MANY_43970.
- 5-Hydroxykynurenine => 5-Hydroxykynurenamine. 5-Hydroxykynurenamine + CO2 <=> 5-Hydroxykynurenine (R04909, EC 4.1.1.28). Catalysed by aromatic-L-amino-acid/L-tryptophan decarboxylase: MANY_33210.
- 5-Hydroxykynurenamine => 4,6-Dihydroxyquinoline. 5-Hydroxykynurenamine + H2O + Oxygen <=> 4,6-Dihydroxyquinoline + Ammonia + Hydrogen peroxide + H2O (R04908, EC 1.4.3.4). Catalysed by monoamine oxidase: MANY_00310, aofH.
- Serotonin => 5-Hydroxyindoleacetaldehyde. Serotonin + H2O + Oxygen <=> 5-Hydroxyindoleacetaldehyde + Ammonia + Hydrogen peroxide (R02908, EC 1.4.3.4). Catalysed by monoamine oxidase: MANY_00310, aofH.
- 5-Hydroxyindoleacetaldehyde => 5-Hydroxyindoleacetate. 5-Hydroxyindoleacetaldehyde + NAD+ + H2O <=> 5-Hydroxyindoleacetate + H+ + NADH (R04903, EC 1.2.1.3). Catalysed by aldehyde dehydrogenase (NAD+): MANY_01660, MANY_02130, MANY_04840, MANY_08400, MANY_14940, MANY_15860, MANY_24610, MANY_24850, MANY_32000, MANY_41320, MANY_42480, MANY_43730.
- Tryptamine => Indole-3-acetaldehyde. Tryptamine + H2O + Oxygen <=> Indole-3-acetaldehyde + Ammonia + Hydrogen peroxide (R02173, EC 1.4.3.4). Catalysed by monoamine oxidase: MANY_00310, aofH.

The pathway described above: Tryptophan metabolism - Mycolicibacterium anyangense
KEGG pathway many00380
Class: Metabolism > Amino acid metabolism
